N-acetylmuramate degradation in Chitinophaga jiangningensis

Class: Amino-sugar metabolism. Proteins placed by automatic annotation (unreviewed entries).

Member: N-acetylmuramic acid 6-phosphate etherase (EC 4.2.1.126). Genes: murQ (SAMN05444266_106521, A0A1M7GEX0)
  N-acetyl-D-muramate 6-phosphate + H2O = N-acetyl-D-glucosamine 6-phosphate + (R)-lactate [RHEA:26410]
